One subsystem of AGORA2 Sinobacterium caligoides DSM 100316, a genome-scale metabolic model of Sinobacterium caligoides DSM 100316, version 2.01: 18 reactions and 5 genes.

reaction | equation | compartment | EC | gene rule | PMID
Hydrolysis of L-alanyl-L-aspartate | L-alanyl-L-aspartate + Water ⇌ L-alanine + L-aspartate | cytosol | 3.4.11.23 | Sinobacterium_caligoides_DSM_100316__.RAST.CDS.1496 or Sinobacterium_caligoides_DSM_100316__.RAST.CDS.765 or Sinobacterium_caligoides_DSM_100316__.RAST.CDS.1783 or Sinobacterium_caligoides_DSM_100316__.RAST.CDS.381 or Sinobacterium_caligoides_DSM_100316__.RAST.CDS.1101 | -
Hydrolysis of L-alanyl-L-glutamine | L-alanyl-L-glutamine + Water ⇌ L-alanine + L-glutamine | cytosol | 3.4.11.23 | Sinobacterium_caligoides_DSM_100316__.RAST.CDS.1496 or Sinobacterium_caligoides_DSM_100316__.RAST.CDS.765 or Sinobacterium_caligoides_DSM_100316__.RAST.CDS.1783 or Sinobacterium_caligoides_DSM_100316__.RAST.CDS.381 or Sinobacterium_caligoides_DSM_100316__.RAST.CDS.1101 | -
Hydrolysis of L-alanyl-L-glutamate | L-alanyl-L-glutamate + Water ⇌ L-alanine + L-glutamate | cytosol | 3.4.11.23 | Sinobacterium_caligoides_DSM_100316__.RAST.CDS.1496 or Sinobacterium_caligoides_DSM_100316__.RAST.CDS.765 or Sinobacterium_caligoides_DSM_100316__.RAST.CDS.1783 or Sinobacterium_caligoides_DSM_100316__.RAST.CDS.381 or Sinobacterium_caligoides_DSM_100316__.RAST.CDS.1101 | -
Hydrolysis of L-alanylglycine | L-alanylglycine + Water ⇌ L-alanine + Glycine | cytosol | 3.4.11.23 | Sinobacterium_caligoides_DSM_100316__.RAST.CDS.1496 or Sinobacterium_caligoides_DSM_100316__.RAST.CDS.765 or Sinobacterium_caligoides_DSM_100316__.RAST.CDS.1783 or Sinobacterium_caligoides_DSM_100316__.RAST.CDS.381 or Sinobacterium_caligoides_DSM_100316__.RAST.CDS.1101 | -
Hydrolysis of L-alanyl-L-histidine | L-alanyl-L-histidine + Water ⇌ L-alanine + L-histidine | cytosol | 3.4.11.23 | Sinobacterium_caligoides_DSM_100316__.RAST.CDS.1496 or Sinobacterium_caligoides_DSM_100316__.RAST.CDS.765 or Sinobacterium_caligoides_DSM_100316__.RAST.CDS.1783 or Sinobacterium_caligoides_DSM_100316__.RAST.CDS.381 or Sinobacterium_caligoides_DSM_100316__.RAST.CDS.1101 | -
Hydrolysis of L-alanyl-L-leucine | L-alanyl-L-leucine + Water ⇌ L-alanine + L-leucine | cytosol | 3.4.11.23 | Sinobacterium_caligoides_DSM_100316__.RAST.CDS.1496 or Sinobacterium_caligoides_DSM_100316__.RAST.CDS.765 or Sinobacterium_caligoides_DSM_100316__.RAST.CDS.1783 or Sinobacterium_caligoides_DSM_100316__.RAST.CDS.381 or Sinobacterium_caligoides_DSM_100316__.RAST.CDS.1101 | -
Hydrolysis of L-alanyl-L-threonine | L-alanyl-L-threonine + Water ⇌ L-alanine + L-threonine | cytosol | 3.4.11.23 | Sinobacterium_caligoides_DSM_100316__.RAST.CDS.1496 or Sinobacterium_caligoides_DSM_100316__.RAST.CDS.765 or Sinobacterium_caligoides_DSM_100316__.RAST.CDS.1783 or Sinobacterium_caligoides_DSM_100316__.RAST.CDS.381 or Sinobacterium_caligoides_DSM_100316__.RAST.CDS.1101 | -
Hydrolysis of L-methionyl-L-alanine | Water + L-methionyl-L-alanine ⇌ L-alanine + L-methionine | cytosol | 3.4.11.23 | Sinobacterium_caligoides_DSM_100316__.RAST.CDS.1496 or Sinobacterium_caligoides_DSM_100316__.RAST.CDS.765 or Sinobacterium_caligoides_DSM_100316__.RAST.CDS.1783 or Sinobacterium_caligoides_DSM_100316__.RAST.CDS.381 or Sinobacterium_caligoides_DSM_100316__.RAST.CDS.1101 | -
Hydrolysis of Glycyl-L-methionine | Glycyl-L-methionine + Water ⇌ Glycine + L-methionine | cytosol | 3.4.11.23 | Sinobacterium_caligoides_DSM_100316__.RAST.CDS.1496 or Sinobacterium_caligoides_DSM_100316__.RAST.CDS.765 or Sinobacterium_caligoides_DSM_100316__.RAST.CDS.1783 or Sinobacterium_caligoides_DSM_100316__.RAST.CDS.381 or Sinobacterium_caligoides_DSM_100316__.RAST.CDS.1101 | -
Hydrolysis of Glycyl-L-asparagine | Glycyl-L-asparagine + Water ⇌ L-asparagine + Glycine | cytosol | 3.4.11.23 | Sinobacterium_caligoides_DSM_100316__.RAST.CDS.1496 or Sinobacterium_caligoides_DSM_100316__.RAST.CDS.765 or Sinobacterium_caligoides_DSM_100316__.RAST.CDS.1783 or Sinobacterium_caligoides_DSM_100316__.RAST.CDS.381 or Sinobacterium_caligoides_DSM_100316__.RAST.CDS.1101 | -
Hydrolysis of Glycyl-L-aspartate | Glycyl-L-aspartate + Water ⇌ L-aspartate + Glycine | cytosol | 3.4.11.23 | Sinobacterium_caligoides_DSM_100316__.RAST.CDS.1496 or Sinobacterium_caligoides_DSM_100316__.RAST.CDS.765 or Sinobacterium_caligoides_DSM_100316__.RAST.CDS.1783 or Sinobacterium_caligoides_DSM_100316__.RAST.CDS.381 or Sinobacterium_caligoides_DSM_100316__.RAST.CDS.1101 | -
Hydrolysis of Glycyl-L-glutamine | Glycyl-L-glutamine + Water ⇌ L-glutamine + Glycine | cytosol | 3.4.11.23 | Sinobacterium_caligoides_DSM_100316__.RAST.CDS.1496 or Sinobacterium_caligoides_DSM_100316__.RAST.CDS.765 or Sinobacterium_caligoides_DSM_100316__.RAST.CDS.1783 or Sinobacterium_caligoides_DSM_100316__.RAST.CDS.381 or Sinobacterium_caligoides_DSM_100316__.RAST.CDS.1101 | -
Hydrolysis of Glycyl-L-glutamate | Glycyl-L-glutamate + Water ⇌ L-glutamate + Glycine | cytosol | 3.4.11.23 | Sinobacterium_caligoides_DSM_100316__.RAST.CDS.1496 or Sinobacterium_caligoides_DSM_100316__.RAST.CDS.765 or Sinobacterium_caligoides_DSM_100316__.RAST.CDS.1783 or Sinobacterium_caligoides_DSM_100316__.RAST.CDS.381 or Sinobacterium_caligoides_DSM_100316__.RAST.CDS.1101 | -
Hydrolysis of Glycylleucine | Glycylleucine + Water ⇌ Glycine + L-leucine | cytosol | 3.4.11.2 | Sinobacterium_caligoides_DSM_100316__.RAST.CDS.1496 or Sinobacterium_caligoides_DSM_100316__.RAST.CDS.765 or Sinobacterium_caligoides_DSM_100316__.RAST.CDS.1783 or Sinobacterium_caligoides_DSM_100316__.RAST.CDS.381 or Sinobacterium_caligoides_DSM_100316__.RAST.CDS.1101 | -
Hydrolysis of Glycylphenylalanine | Glycylphenylalanine + Water ⇌ Glycine + L-phenylalanine | cytosol | 3.4.11.2 | Sinobacterium_caligoides_DSM_100316__.RAST.CDS.1496 or Sinobacterium_caligoides_DSM_100316__.RAST.CDS.765 or Sinobacterium_caligoides_DSM_100316__.RAST.CDS.1783 or Sinobacterium_caligoides_DSM_100316__.RAST.CDS.381 or Sinobacterium_caligoides_DSM_100316__.RAST.CDS.1101 | -
Hydrolysis of Prolylglycine | Glycylproline + Water ⇌ Glycine + L-proline | cytosol | 3.4.13.18 | Sinobacterium_caligoides_DSM_100316__.RAST.CDS.1496 or Sinobacterium_caligoides_DSM_100316__.RAST.CDS.765 or Sinobacterium_caligoides_DSM_100316__.RAST.CDS.1783 or Sinobacterium_caligoides_DSM_100316__.RAST.CDS.381 or Sinobacterium_caligoides_DSM_100316__.RAST.CDS.1101 | -
Hydrolysis of Glycyl-L-tyrosine | Glycyl-L-tyrosine + Water ⇌ Glycine + L-tyrosine | cytosol | 3.4.11.23 | Sinobacterium_caligoides_DSM_100316__.RAST.CDS.1496 or Sinobacterium_caligoides_DSM_100316__.RAST.CDS.765 or Sinobacterium_caligoides_DSM_100316__.RAST.CDS.1783 or Sinobacterium_caligoides_DSM_100316__.RAST.CDS.381 or Sinobacterium_caligoides_DSM_100316__.RAST.CDS.1101 | -
Gly-Cys aminopeptidase | Gly-Cys + Water → L-cysteine + Glycine | cytosol | - | Sinobacterium_caligoides_DSM_100316__.RAST.CDS.1496 or Sinobacterium_caligoides_DSM_100316__.RAST.CDS.765 or Sinobacterium_caligoides_DSM_100316__.RAST.CDS.1783 or Sinobacterium_caligoides_DSM_100316__.RAST.CDS.381 or Sinobacterium_caligoides_DSM_100316__.RAST.CDS.1101 | -

Subsystem: Peptide metabolism